Coenzyme A biosynthesis in Azospirillum lipoferum

Class: Cofactor biosynthesis. Proteins placed by automatic annotation (unreviewed entries).

Sub-pathway: CoA from (R)-pantothenate
Step 1 of 5: pantothenate kinase (EC 2.7.1.33). Genes: coaX (FZ942_04280, A0A5A9GXV6)
  (R)-pantothenate + ATP = (R)-4'-phosphopantothenate + ADP + H(+) [RHEA:16373]
Step 3 of 5: phosphopantothenoylcysteine decarboxylase (EC 4.1.1.36); phosphopantothenate--cysteine ligase (CTP) (EC 6.3.2.5). Genes: coaBC (FZ942_29430, A0A5A9GC17)
  N-[(R)-4-phosphopantothenoyl]-L-cysteine + H(+) = (R)-4'-phosphopantetheine + CO2 [RHEA:16793]
  (R)-4'-phosphopantothenate + L-cysteine + CTP = N-[(R)-4-phosphopantothenoyl]-L-cysteine + CMP + diphosphate + H(+) [RHEA:19397]
Step 4 of 5: pantetheine-phosphate adenylyltransferase (EC 2.7.7.3). Genes: coaD (FZ942_23965, A0A5A9GGK9)
  (R)-4'-phosphopantetheine + ATP + H(+) = 3'-dephospho-CoA + diphosphate [RHEA:19801]
Step 5 of 5: dephospho-CoA kinase (EC 2.7.1.24). Genes: coaE (FZ942_00540, A0A5A9GTE3)
  3'-dephospho-CoA + ATP = ADP + CoA + H(+) [RHEA:18245]
